Organism: Odoribacter laneus YIT 12061
Category: Metabolite Pathway / Metabolic
Propagated by homology from SMP0002081

Summary:
The salvage of adenine begins with adenine being transporter into the cytosol through a adeP hydrogen symporter. Once in the cytosol adenine is degraded by reacting with a ribose-1-phosphate through an adenosine phosphorylase resulting in the release of a phosphate and adenosine. Adenosine is then deaminated by reacting with water, a hydrogen ion and an adenosine deaminase resulting in the release of an ammonium and a inosine . Inosine then reacts with a phosphate through a inosine phosphorylase resulting in the release of a ribose 1-phosphate and a hypoxanthine. Hypoxanthine reacts with a PRPP through a hypoxanthine phosphoribosyltransferase resulting in the release of a pyrophosphate and a IMP molecule.

Proteins:
Sulfate permease; S-adenosylmethionine:tRNA ribosyltransferase-isomerase; uridine phosphorylase

Genes in the diagram:
HMPREF9449_02578, queA, HMPREF9449_02982, HMPREF9449_01882

Compounds and other labels in the diagram:
Adenine; Adenosine; Ammonium; Hydrogen Ion; Hypoxanthine; Inosine; Inosinic acid; Phosphate; Phosphoribosyl pyrophosphate; Protein; Pyrophosphate; Ribose 1-phosphate; Water

Pathway: Adenine and Adenosine Salvage I (SMP0477903)